Coenzyme F0 biosynthesis in Micromonospora carbonacea

Class: Cofactor biosynthesis. Proteins placed by automatic annotation (unreviewed entries).

Member: 5-amino-6-(D-ribitylamino)uracil--L-tyrosine 4-hydroxyphenyl transferase (EC 2.5.1.147); 7,8-didemethyl-8-hydroxy-5-deazariboflavin synthase (EC 4.3.1.32). Genes: GA0070563_11195 (A0A1C5A455)
  5-amino-6-(D-ribitylamino)uracil + L-tyrosine + S-adenosyl-L-methionine = 5-amino-5-(4-hydroxybenzyl)-6-(D-ribitylimino)-5,6-dihydrouracil + 2-iminoacetate + 5'-deoxyadenosine + L-methionine + H(+) [RHEA:55200]
  5-amino-5-(4-hydroxybenzyl)-6-(D-ribitylimino)-5,6-dihydrouracil + S-adenosyl-L-methionine = 7,8-didemethyl-8-hydroxy-5-deazariboflavin + 5'-deoxyadenosine + L-methionine + NH4(+) + H(+) [RHEA:55204]
